GMP biosynthesis in Brevibacterium luteolum

Class: Purine metabolism. Proteins placed by automatic annotation (unreviewed entries).

Sub-pathway: GMP from XMP (L-Gln route)
Step 1 of 1: GMP synthase (glutamine-hydrolyzing) (EC 6.3.5.2). Genes: guaA (CJ198_06510, A0A2N6PH69)
  XMP + L-glutamine + ATP + H2O = GMP + L-glutamate + AMP + diphosphate + 2 H(+) [RHEA:11680]
